A KEGG organism pathway
Organism: Cellvibrio japonicus (Prokaryotes > Bacteria > other Gammaproteobacteria > Cellvibrio)
The steps and any description are KEGG's general ones. This genome's genes are matched to them by orthology.

Reactions:
Palmitoyl-CoA => Hexadecanoic acid. Palmitoyl-CoA + H2O <=> CoA + Hexadecanoic acid (R01274, EC 3.1.2.2, 3.1.2.-). Catalysed by acyl-CoA thioesterase I: tesA (CJA_1615); acyl-CoA thioesterase: CJA_0197.

This pathway is Biosynthesis of unsaturated fatty acids - Cellvibrio japonicus.
KEGG pathway cja01040
Class: Metabolism > Lipid metabolism
